One subsystem of KBase model GCF_000025125.1, a genome-scale metabolic model of Candidatus Atelocyanobacterium thalassa isolate ALOHA: 4 reactions and 5 genes.
The model file names no subsystems; reactions are grouped by the subsystem or pathway that their identifiers have in BiGG, VMH, KEGG or MetaCyc, so a group may be only a fragment of its pathway.

reaction | equation | compartment | EC | gene rule | PMID
L-cysteinylglycine dipeptidase | H2O + Cys-Gly <=> Glycine + L-Cysteine | cytosol | 3.4.11.1, 3.4.11.2, 3.4.11.23 | (UCYN_RS04800 and UCYN_RS00810) or UCYN_RS05140 | -
gamma-L-Glutamyl-L-cysteine:glycine ligase (ADP-forming) | ATP + Glycine + gamma-Glutamylcysteine => ADP + Phosphate + GSH + H+ | cytosol | 6.3.2.3 | UCYN_RS04525 | -
glutathione:NADP+ oxidoreductase | NADP + 2 GSH <=> NADPH + H+ + Oxidized glutathione | cytosol | 1.6.4.2, 1.8.1.7 | UCYN_RS01640 | -
glutathione gamma-glutamylaminopeptidase | L-Glutamate + Cys-Gly => H2O + GSH | cytosol | 2.3.2.2, 3.4.19.13 | - | -

Subsystem: Glutathione metabolism